Organism: Mixta tenebrionis. Proteins placed by automatic annotation (unreviewed entries).

Sub-pathway: D-ribose 5-phosphate from beta-D-ribopyranose
Step 1 of 2: D-ribose pyranase (EC 5.4.99.62). Genes: rbsD (FKM52_17705, A0A506V4F2)
  beta-D-ribopyranose = beta-D-ribofuranose [RHEA:25432]
Step 2 of 2: ribokinase (EC 2.7.1.15). Genes: rbsK (FKM52_17725, A0A506V4F3)
  D-ribose + ATP = D-ribose 5-phosphate + ADP + H(+) [RHEA:13697]

Pathway: D-ribose degradation (carbohydrate metabolism) in Mixta tenebrionis.
